Archaeal ribosomal proteins in Selenomonas ruminantium sub lactilytica TAM6421

Genome GCF_000284095.1 (Negativicutes); 1 of 33 orthologous groups present.

- Rpl7Ae, Ribosomal protein L7Ae (RNA K-turn-binding protein) (COG1358): SELR_RS03560 (WP_014423829.1, 82 aa), SELR_RS08235 (WP_014424758.1, 106 aa)
Not found in this genome: RPP1A (COG2058), RPL13 (COG4352), RPL14A (COG2163), RPL15A (COG1632), RPL18A (COG1727), RPL19A (COG2147), RPL20A (COG2157), RPL21A (COG2139), RPL24A (COG2075), RPL30E (COG1911), RPL31A (COG2097), Rpl32e (COG1717), RPL34A (COG2174), Rpl35A (COG2451), RPL43A (COG1997), RPL37A (COG2126), RPL39 (COG2167), RPL40A (COG1552), RPL42A (COG1631), RPS3A (COG1890), RPS4A (COG1471), RPS6A (COG2125), RPS8A (COG2007), RPS17A (COG1383), RPS19A (COG2238), RPS24A (COG2004), RPS25 (COG4901), RPS26B (COG4830), RPS27ae (COG1998), RPS27A (COG2051), RPS28A (COG2053), RPS30 (COG4919)
